methylhalides biosynthesis (plants)

Organism: Citrullus lanatus subsp. vulgaris cv. Charleston Gray
Source: WatermelonCyc enzyme list, placed on PMN pathways by enzyme name (computationally predicted pathway/genome database)

Steps:
1. S-adenosyl-L-methionine + chloride => S-adenosyl-L-homocysteine + methyl chloride (EC 2.1.1.165; RXN-11267)
   no enzyme is linked to this step in the database
2. S-adenosyl-L-methionine + iodide => S-adenosyl-L-homocysteine + methyl iodide (EC 2.1.1.165; RXN-11241)
   enzyme: halide ion methyltransferase, encoded by CLCG04G002900
3. S-adenosyl-L-methionine + bromide => S-adenosyl-L-homocysteine + methyl bromide (EC 2.1.1.165; RXN-11268)
   no enzyme is linked to this step in the database
   follows step 1

Genes (1): CLCG04G002900

Identifier: PWY-6730
Synonyms: biogenesis of methylhalides (plants)
Pathway class: Other Biosynthesis
Evidence in the reference record: computational

Summary (from the reference record of this pathway):
In recent years the destruction of the ozone layer due to the action of halogen radicals and its negative effects on earth has occupied scientific and popular imagination. Methyl halides from biogenic emissions are the main transporters of halogen radicals from the atmosphere to stratosphere. Of the halides, methyl chloride is the most abundant and is released from specific fungi and plants and by the burning of biomass. methyl bromide, which was extensively used as a soil fumigant and is known to strongly deplete stratospheric ozone, has been prohibited in recent times, but is produced by some marine organisms. methyl iodide has lesser half life that methyl chloride and methyl bromide but is known to affect the formation of marine aerosol formation and cloud condensation nuclei [PMID 10508052]. The anthropogenic, marine and terrestrial biogenic sources of halides are known [PMID 11791711, 10508052], but the mechanisms of biosynthesis are poorly understood. The enzymes involved are halide ion methyltransferase (HMT) and halide/thiol methyltransferase (HTMT). Several flowering plant families are involved in the formation of methyl halides [PMID 2371563, 7721844].
